Organism: Brassica napus
Source: MapMan bin assignment (PLAZA 5.0)

Genes assigned to this bin (18):
A04p34240, A05p06000, A06p16910, A07p03630, A07p15390, A07p42180, A08p29150, A09p11340, A09p27760, C04p06930, C04p72060, C05p19540, C06p50750, C07p05860, C07p22710, C08p20510, C09p13360, C09p35170

MapMan bin: RNA biosynthesis > transcriptional regulation > transcription factor (ARID)
Identifier: 15.5.25
Parent bin: RNA biosynthesis > transcriptional regulation
